Enterococcus sp. DIV2460a
=========================

Carbohydrate-active enzymes of this genome, by CAZy family (locus or protein name [GenBank protein]).
Taxonomy ID: 2774988
Lineage: cellular organisms; Bacteria; Bacillati; Bacillota; Bacilli; Lactobacillales; Enterococcaceae; Enterococcus; unclassified Enterococcus
Glycoside Hydrolases (GH) in 54 proteins; GlycosylTransferases (GT) in 26 proteins; Polysaccharide Lyases (PL) in 1 proteins; Carbohydrate Esterases (CE) in 3 proteins; Auxiliary Activitys (AA) in 1 proteins; Carbohydrate-Binding Modules (CBM) in 7 proteins

GH1 (9): IGL85_000314 [XUB77456.1]; IGL85_001471 [XUB78605.1]; IGL85_000790 [XUB77926.1]; IGL85_002316 [XUB79428.1]; IGL85_001748 [XUB78879.1]; IGL85_002500 [XUB79611.1]; IGL85_001979 [XUB79093.1]; IGL85_002519 [XUB79630.1]; IGL85_002518 [XUB79629.1]
GH2 (1): IGL85_000684 [XUB77820.1]
GH3 (1): IGL85_001753 [XUB78884.1]
GH4 (1): IGL85_001592 [XUB78726.1]
GH13 (4): IGL85_001475 [XUB78609.1]; IGL85_001652 [XUB78786.1]; IGL85_000437 [XUB77579.1]; IGL85_001653 [XUB78787.1]
GH18 (2): IGL85_000575 [XUB77712.1]; IGL85_002481 [XUB79592.1]
GH18+GH20 (1): IGL85_000097 [XUB77250.1]
GH23 (2): IGL85_000648 [XUB77784.1]; IGL85_001551 [XUB78685.1]
GH25 (1): IGL85_001075 [XUB78210.1]
GH31 (2): IGL85_000436 [XUB77578.1]; IGL85_000432 [XUB77574.1]
GH31+CBM32 (1): IGL85_001264 [XUB78398.1]
GH32 (1): IGL85_001474 [XUB78608.1]
GH35 (2): IGL85_002176 [XUB79289.1]; IGL85_001281 [XUB78415.1]
GH38 (1): IGL85_001370 [XUB78504.1]
GH63 (1): IGL85_000061 [XUB77214.1]
GH65 (2): IGL85_002042 [XUB79155.1]; IGL85_000325 [XUB77467.1]
GH73 (4): IGL85_000192 [XUB77345.1]; IGL85_001265 [XUB78399.1]; IGL85_001000 [XUB78135.1]; IGL85_000763 [XUB77899.1]
GH73+CBM50 (1): IGL85_001491 [XUB78625.1]
GH73+CBM50+CBM50+CBM50+CBM50+CBM50+CBM50 (1): IGL85_002188 [XUB79301.1]
GH88 (2): IGL85_001017 [XUB78152.1]; IGL85_002177 [XUB79290.1]
GH92 (1): IGL85_001035 [XUB78170.1]
GH94 (1): IGL85_001752 [XUB78883.1]
GH101 (1): IGL85_001286 [XUB78420.1]
GH105 (1): IGL85_002418 [XUB79529.1]
GH125 (1): IGL85_001369 [XUB78503.1]
GH126 (1): IGL85_002112 [XUB79225.1]
GH136 (1): IGL85_001023 [XUB78158.1]
GH154 (2): IGL85_002179 [XUB79292.1]; IGL85_001016 [XUB78151.1]
GH170 (3): IGL85_001537 [XUB78671.1]; IGL85_000908 [XUB78043.1]; IGL85_002154 [XUB79267.1]
GT2 (10): IGL85_001062 [XUB78197.1]; IGL85_000853 [XUB77988.1]; IGL85_000531 [XUB77673.1]; IGL85_001068 [XUB78203.1]; IGL85_000880 [XUB78015.1]; IGL85_001055 [XUB78190.1]; IGL85_001057 [XUB78192.1]; IGL85_002109 [XUB79222.1]; IGL85_001073 [XUB78208.1]; IGL85_001078 [XUB78213.1]
GT2+GT2 (2): IGL85_001069 [XUB78204.1]; IGL85_000854 [XUB77989.1]
GT4 (2): IGL85_000551 [XUB77688.1]; IGL85_000550 [XUB77687.1]
GT8 (2): IGL85_001276 [XUB78410.1]; IGL85_001275 [XUB78409.1]
GT26 (1): IGL85_001815 [XUB78946.1]
GT28 (1): IGL85_002004 [XUB79118.1]
GT51 (3): IGL85_001339 [XUB78473.1]; IGL85_002299 [XUB79411.1]; IGL85_001839 [XUB78970.1]
GT119 (4): IGL85_001693 [XUB78824.1]; IGL85_001694 [XUB78825.1]; IGL85_000844 [XUB77979.1]; IGL85_000887 [XUB78022.1]
GTnc (1): IGL85_001056 [XUB78191.1]
PL8 (1): IGL85_002171 [XUB79284.1]
CE4 (1): IGL85_001233 [XUB78367.1]
CE7 (1): IGL85_001755 (fragment) [XUB78886.1]
CE9 (1): IGL85_001677 [XUB78809.1]
AA10 (1): IGL85_002480 [XUB79591.1]
CBM34+GH13 (1): IGL85_001654 [XUB78788.1]
CBM50 (3): IGL85_002405 [XUB79516.1]; IGL85_001526 [XUB78660.1]; IGL85_000859 [XUB77994.1]